Lysine metabolism in Desulfurobacterium indicum K6013
Subsystem of EMBL GEMs Desulfurobacterium indicum K6013, a genome-scale metabolic model of Desulfurobacterium indicum K6013. It holds 6 reactions and 3 genes.
The model file names no subsystems; reactions are grouped by the subsystem or pathway that their identifiers have in BiGG, VMH, KEGG or MetaCyc, so a group may be only a fragment of its pathway.

1. Lysine oxygenase, EC 1.13.12.2
   L-Lysine + O2 => CO2 + H+ + H2O + 5-Aminopentanamide  (cytosol)

2. APENTAMAH, EC 3.5.1.30
   H2O + 5-Aminopentanamide => 5-Aminopentanoate + Ammonia  (cytosol)

3. 5-aminopentanoate:2-oxoglutarate aminotransferase, EC 2.6.1.48
   2-Oxoglutarate + 5-Aminopentanoate <=> L-Glutamate + 5-Oxopentanoate  (cytosol)

4. Glutarate-semialdehyde:NAD+ oxidoreductase, EC 1.2.1.20
   H2O + NAD+ + 5-Oxopentanoate => 2 H+ + NADH + Glutarate  (cytosol)
   Genes: WP_076712622.1 or WP_076712827.1

5. Glutaryl-CoA synthetase, EC 6.2.1.6
   ATP + CoA + Glutarate => ADP + Phosphate + Glutaryl-CoA  (cytosol)
   Genes: WP_076712083.1

6. Glutaryl-CoA dehydrogenase (citosol), EC 1.3.99.7
   FAD + H+ + Glutaryl-CoA => Crotonoyl-CoA + CO2 + FADH2  (cytosol)

Genes: WP_076712083.1, WP_076712622.1, WP_076712827.1